Xylose degradation

Organism: Vigna unguiculata
Source: Plant Reactome R-VUN-1119451

Inferred computationally, by protein orthology, from the curated rice pathway; names of forms and residue numbers follow that pathway's proteins.

Part of: Carbohydrate metabolism

Steps in order:

Step 1: Xylose isomerase
D-xylose => D-xylulose
Compartment: cytosol
Enzyme or catalyst: Vigun03g379900.v1.2, xylose isomerase activity (EC 5.3.1.5)
Where:
  D-xylose = aldehydo-D-xylose
Followed by: step 2

Step 2: Xylulokinase
ATP + D-xylulose => ADP + D-xylulose 5-phosphate + H+
Compartment: cytosol
Enzyme or catalyst: Vigun09g188100.v1.2, D-xylulokinase activity (EC 2.7.1.17)

Genes (2): Vigun03g379900.v1.2, Vigun09g188100.v1.2